NOTCH1 regulation of endothelial cell calcification
Rattus norvegicus pathway, WikiPathways WP3413
This pathway was inferred from Homo sapiens pathway WP3413.gpml (WP3413_r137969) with a 100.0% conversion rate.
Classified as: regulatory pathway

Model of NOTCH1 regulation of human endothelial cell calcification.


Proteins on this pathway have targeted assays available via the CPTAC Assay Portal.

Interactions:
- Flow / Shear stress leads to Notch1
- (Dll1, Dll3, Dll4, Jag1, Jag2) leads to Notch1
- cell leads to Extracellular Matrix

Genes and proteins (17): Sox6, Notch1, Lpar1, Vegfa, Itga1, Fgfr3, Gja5, Sat1, Alpl, Calu, Mgp, Plat, Dll1, Dll3, Dll4, Jag1, Jag2

Diagram labels: Valve endothelium; Calcification; Interstitial Cell
References:
- White MP et al. (2015) NOTCH1 regulates matrix gla protein and calcificationgene networks in human valve endothelium. J Mol Cell Cardiol. PMID 25871831